Biotin biosynthesis in Mycobacterium kyorinense

Class: Cofactor biosynthesis. Proteins placed by automatic annotation (unreviewed entries).

Sub-pathway: 7,8-diaminononanoate from 8-amino-7-oxononanoate (SAM route)
Step 1 of 1: adenosylmethionine--8-amino-7-oxononanoate transaminase (EC 2.6.1.62). Genes: bioA (AWC14_16170, A0A1X1XCW5)
  (8S)-8-amino-7-oxononanoate + S-adenosyl-L-methionine = S-adenosyl-4-methylsulfanyl-2-oxobutanoate + (7R,8S)-7,8-diammoniononanoate [RHEA:16861]

Sub-pathway: biotin from 7,8-diaminononanoate
Step 1 of 2: dethiobiotin synthase (EC 6.3.3.3). Genes: bioD (AWC14_16160, A0A1X1XDF2)
  (7R,8S)-7,8-diammoniononanoate + CO2 + ATP = (4R,5S)-dethiobiotin + ADP + phosphate + 3 H(+) [RHEA:15805]
Step 2 of 2: biotin synthase (EC 2.8.1.6). Genes: bioB (AWC14_16130, A0A1X1XDK6)
  (4R,5S)-dethiobiotin + (sulfur carrier)-SH + 2 reduced [2Fe-2S]-[ferredoxin] + 2 S-adenosyl-L-methionine = (sulfur carrier)-H + biotin + 2 5'-deoxyadenosine + 2 L-methionine + 2 oxidized [2Fe-2S]-[ferredoxin] [RHEA:22060]
